A KEGG organism pathway
Organism: Huiozyma naganishii (Eukaryotes > Fungi > Ascomycetes > Saccharomycetes)
Derived from the reference map by orthology, which does not show that the pathway is active here.

## Interactions and regulation (reference wiring, genes placed by orthology)
* Key: -> activation, -| inhibition, => induced expression, =| repressed expression, --- binding, -+- dissociation, ..> indirect effect, -/- lost interaction, ... state change.
* KNAG0K01740 -> KNAG0F02120 (phosphorylation)
* KNAG0F02120 -+- the complex of KNAG0I01790 + KNAG0F02420
* the complex of KNAG0I01790 + KNAG0F02420 -> the complex of KNAG0I01790 + KNAG0F02420 + KNAG0B04970 + KNAG0B03210
* the complex of KNAG0I01790 + KNAG0F02420 + KNAG0B04970 + KNAG0B03210 -| the complex of KNAG0F01340 group (KNAG0F01340, KNAG0G02430, KNAG0B02240, KNAG0H03190, KNAG0G02630, KNAG0H00160, KNAG0E00680, KNAG0G02210, KNAG0I00250, KNAG0J01250, KNAG0C06220) + KNAG0F02420
* the complex of KNAG0F01340 group + KNAG0F02420 -| KNAG0H03230; KNAG0B05550 (ubiquitination)
* KNAG0H03230 -| KNAG0B01060
* KNAG0B01060 -| the complex of KNAG0B05230 + KNAG0G00910 + KNAG0K01450 + KNAG0L01240
* KNAG0B01060 -> KNAG0A03360
* KNAG0A03360 -| the complex of KNAG0G01320 + KNAG0L00540/KNAG0C04030
* the complex of KNAG0G01320 + KNAG0L00540/KNAG0C04030 -> KNAG0C01630 (dephosphorylation)
* KNAG0C01630 -| KNAG0I01530
* KNAG0I01530 -> KNAG0B05550; KNAG0L00130 (dephosphorylation)
* KNAG0L00130 -| the complex of KNAG0A03900 + KNAG0A07680/KNAG0B00970
* the complex of KNAG0D05110 + KNAG0F03130 + KNAG0E00180 --- KNAG0G01910
* the complex of KNAG0D05110 + KNAG0F03130 + KNAG0E00180 -> KNAG0B01240
* KNAG0G01910 -> KNAG0B01240
* KNAG0H00480 --- KNAG0B03460/KNAG0C02770
* KNAG0D03980/KNAG0G01430 -> KNAG0C02490 (phosphorylation)
* KNAG0C02490 -| KNAG0A03900
* KNAG0A03900 -| KNAG0L00130; KNAG0L02050 (phosphorylation)
* KNAG0A03900 -> KNAG0C00650 (phosphorylation)
* KNAG0L02050 -| the complex of KNAG0C00650 + KNAG0B02250; KNAG0C00650
* the complex of KNAG0C00650 + KNAG0B02250 =| KNAG0B03460/KNAG0C02770
* KNAG0C00650 => KNAG0A07690/KNAG0B00960
* KNAG0L00130 -| the complex of KNAG0A03900 + KNAG0A07690/KNAG0B00960
* the complex of KNAG0A03900 + KNAG0A07690/KNAG0B00960 -> KNAG0C02200 (phosphorylation)
* KNAG0C02200 --- KNAG0E04000 group (KNAG0E04000, KNAG0J00830, KNAG0H02480, KNAG0F03740, KNAG0D03580, KNAG0H03540)
* KNAG0E04000 group --- KNAG0F03000 group (KNAG0F03000, KNAG0A03750, KNAG0G01160, KNAG0G01500, KNAG0G00530, KNAG0B00670)
* KNAG0F03000 group --- KNAG0I00320
* KNAG0I00320 --- KNAG0C02200
* the complex of KNAG0C05390/KNAG0C04070/KNAG0A01280 + KNAG0G01080 -| KNAG0L00130; KNAG0C02490; KNAG0C02200 (ubiquitination)
* the complex of KNAG0E03740 + KNAG0B03210 -> KNAG0F02420 (phosphorylation)
* the complex of KNAG0B04970 + KNAG0B03210 -> the complex of KNAG0I01790 + KNAG0F02420 + KNAG0B04970 + KNAG0B03210
* the complex of KNAG0F00350 + KNAG0B01240 -> KNAG0A04450; KNAG0C00220; KNAG0J01700; KNAG0C01820 (phosphorylation)
* KNAG0C01820 -> KNAG0H03230 (phosphorylation)
* KNAG0A04450 -> KNAG0J01700
* KNAG0A04450 -> KNAG0C01820 (indirect effect)
* KNAG0J01700 -> KNAG0A05670 (phosphorylation)
* KNAG0A05670 -| KNAG0I01300; KNAG0H00610
* KNAG0C00220 -> KNAG0J01700
* KNAG0A03900 -> KNAG0C00650 (phosphorylation)
* KNAG0A03900 ..> the complex of KNAG0A02310 + KNAG0A01490
* KNAG0A03900 -| KNAG0L02050 (phosphorylation)
* the complex of KNAG0F02420 + KNAG0F01340 group -| KNAG0A07690/KNAG0B00960 (ubiquitination)
* KNAG0E03260 -> the complex of KNAG0A03900 + KNAG0A07680/KNAG0B00970 (phosphorylation)
* KNAG0M02300 -> KNAG0A03900 (dephosphorylation)
* KNAG0B01250 --- KNAG0A03900
* KNAG0E00850/KNAG0F02900 -| the complex of KNAG0B00310 + KNAG0M02630 (phosphorylation)
* KNAG0A01560 -| KNAG0A02310
* KNAG0A01560 is linked to Orthophosphate (relation type not given)
* KNAG0G02220 --- KNAG0F03000 group
* the complex of KNAG0H01060/KNAG0J02260 + KNAG0K01660 -> KNAG0F03000 group (phosphorylation)
* the complex of KNAG0C05390/KNAG0C04070/KNAG0A01280 + KNAG0D01690 -| KNAG0C02250 (ubiquitination)
* KNAG0C02250 -| the complex of KNAG0A03900 + KNAG0A07680/KNAG0B00970 (phosphorylation)
* the complex of KNAG0A06540 + KNAG0B01260 -| KNAG0C02250 (phosphorylation)
* KNAG0F00290 -| KNAG0C02250 (phosphorylation)
* the complex of KNAG0F01340 group + KNAG0B05550 -| KNAG0E00850/KNAG0F02900; KNAG0A07680/KNAG0B00970 (ubiquitination)
* KNAG0E00850/KNAG0F02900 -| KNAG0C02250 (phosphorylation)
* KNAG0K01240 -> KNAG0B01130 (phosphorylation)
* the complex of KNAG0B01130 + KNAG0E01940 -> KNAG0I01530 (phosphorylation)

## Genes
* KNAG0E03740 (KNAG_0E03740): hypothetical protein [K02178; EC 2.7.11.1]
* KNAG0M02630 (KNAG_0M02630): cell cycle arrest protein BUB2 [K02179]
* KNAG0B03210 (KNAG_0B03210): cell cycle arrest protein BUB3 [K02180]
* KNAG0B00310 (KNAG_0B00310): cell cycle arrest protein BFA1 [K02181]
* KNAG0F03000 (KNAG_0F03000): hypothetical protein [K02209; EC 5.6.2.3]
* KNAG0A03750 (KNAG_0A03750): hypothetical protein [K02210; EC 5.6.2.3]
* KNAG0G01160 (KNAG_0G01160): hypothetical protein [K02212; EC 5.6.2.3]
* KNAG0C02200 (KNAG_0C02200): cell division control protein 6 [K02213]
* KNAG0K01660 (KNAG_0K01660): hypothetical protein [K02214; EC 2.7.11.1]
* KNAG0C01820 (KNAG_0C01820): hypothetical protein [K02216; EC 2.7.11.1]
* KNAG0B01250 (KNAG_0B01250): cyclin-dependent kinase regulatory subunit CKS1 [K02219]
* KNAG0B00920 (KNAG_0B00920): DASH complex subunit DAM1 [K02307]
* KNAG0H01060 (KNAG_0H01060): regulatory subunit for Cdc7p protein kinase [K02309]
* KNAG0J02260 (KNAG_0J02260): regulatory subunit for Cdc7p protein kinase [K02309]
* KNAG0B01060 (KNAG_0B01060): hypothetical protein [K02365; EC 3.4.22.49]
* KNAG0A06540 (KNAG_0A06540): serine/threonine-protein kinase HSL1, negative regulator of Swe1 kinase [K02515; EC 2.7.11.-]
* KNAG0B01260 (KNAG_0B01260): hypothetical protein [K02516; EC 2.1.1.320]
* KNAG0I01790 (KNAG_0I01790): mitotic spindle assembly checkpoint protein MAD2 [K02537]
* KNAG0G01500 (KNAG_0G01500): hypothetical protein [K02540; EC 5.6.2.3]
* KNAG0G00530 (KNAG_0G00530): hypothetical protein [K02541; EC 5.6.2.3]
* KNAG0B00670 (KNAG_0B00670): hypothetical protein [K02542; EC 5.6.2.3]
* KNAG0B01240 (KNAG_0B01240): cell cycle checkpoint protein MEC1 [K02543]
* KNAG0F03130 (KNAG_0F03130): G2-specific checkpoint protein [K02544]
* KNAG0M02300 (KNAG_0M02300): hypothetical protein [K02555; EC 3.1.3.48]
* KNAG0E04000 (KNAG_0E04000): origin recognition complex subunit 1 [K02603]
* KNAG0J00830 (KNAG_0J00830): origin recognition complex subunit 2 [K02604]
* KNAG0H02480 (KNAG_0H02480): origin recognition complex subunit 3 [K02605]
* KNAG0F03740 (KNAG_0F03740): origin recognition complex subunit 4 [K02606]
* KNAG0D03580 (KNAG_0D03580): origin recognition complex subunit 5 [K02607]
* KNAG0H03540 (KNAG_0H03540): origin recognition complex subunit 6 [K02608]
* KNAG0H03230 (KNAG_0H03230): cell cycle regulator [K02627]
* KNAG0A05600 (KNAG_0A05600): regulatory protein PHO2 [K02646]
* KNAG0E00180 (KNAG_0E00180): hypothetical protein [K02830; EC 3.1.11.2]
* KNAG0J01700 (KNAG_0J01700): ser/thr/tyr protein kinase RAD53 [K02831; EC 2.7.11.-]
* KNAG0L00130 (KNAG_0L00130): substrate and inhibitor of the cyclin-dependent protein kinase CDC28 [K03085]
* KNAG0C05390 (KNAG_0C05390): hypothetical protein [K03094]
* KNAG0C02250 (KNAG_0C02250): hypothetical protein [K03114; EC 2.7.11.1]
* KNAG0C04070 (KNAG_0C04070): cullin 1 [K03347]
* KNAG0F01340 (KNAG_0F01340): anaphase-promoting complex subunit 1 [K03348]
* KNAG0G02430 (KNAG_0G02430): anaphase-promoting complex subunit 2 [K03349]
* KNAG0B02240 (KNAG_0B02240): anaphase-promoting complex subunit 3 [K03350]
* KNAG0H03190 (KNAG_0H03190): anaphase-promoting complex subunit 4 [K03351]
* KNAG0G02630 (KNAG_0G02630): anaphase-promoting complex subunit 5 [K03352]
* KNAG0H00160 (KNAG_0H00160): anaphase-promoting complex subunit 6 [K03353]
* KNAG0E00680 (KNAG_0E00680): anaphase-promoting complex subunit 8 [K03355]
* KNAG0G02210 (KNAG_0G02210): anaphase-promoting complex subunit 9 [K03356]
* KNAG0I00250 (KNAG_0I00250): anaphase-promoting complex subunit 10 [K03357]
* KNAG0J01250 (KNAG_0J01250): anaphase-promoting complex subunit 11 [K03358]
* KNAG0D01450 (KNAG_0D01450): F-box and leucine-rich repeat protein GRR1 [K03360]
* KNAG0G01080 (KNAG_0G01080): F-box and WD-40 domain protein CDC4 [K03361]
* KNAG0F02420 (KNAG_0F02420): cell division cycle 20, cofactor of APC complex [K03363]
* KNAG0B05550 (KNAG_0B05550): cell division cycle 20-like protein 1, cofactor of APC complex [K03364]
* KNAG0L00540 (KNAG_0L00540): serine/threonine-protein phosphatase 2A regulatory subunit A [K03456]
* KNAG0A01280 (KNAG_0A01280): hypothetical protein [K03868; EC 2.3.2.32]
* KNAG0G01320 (KNAG_0G01320): serine/threonine-protein phosphatase 2A regulatory subunit B [K04354]
* KNAG0D03980 (KNAG_0D03980): hypothetical protein [K04371; EC 2.7.11.24]
* KNAG0G01430 (KNAG_0G01430): hypothetical protein [K04371; EC 2.7.11.24]
* KNAG0C04030 (KNAG_0C04030): hypothetical protein [K04382; EC 3.1.3.16]
* KNAG0A03900 (KNAG_0A03900): hypothetical protein [K04563; EC 2.7.11.22]
* KNAG0G02220 (KNAG_0G02220): cell division control protein 45 [K06628]
* KNAG0G00910 (KNAG_0G00910): structural maintenance of chromosome 1 [K06636]
* KNAG0I01530 (KNAG_0I01530): hypothetical protein [K06639; EC 3.1.3.16, 3.1.3.48]
* KNAG0A05670 (KNAG_0A05670): hypothetical protein [K06641; EC 2.7.11.1]
* KNAG0C00650 (KNAG_0C00650): regulatory protein SWI6 [K06648]
* KNAG0B02250 (KNAG_0B02250): regulatory protein SWI4 [K06649]
* KNAG0A07690 (KNAG_0A07690): S-phase entry cyclin 5/6 [K06651]
* KNAG0B00960 (KNAG_0B00960): S-phase entry cyclin 5/6 [K06651]
* KNAG0C02490 (KNAG_0C02490): cyclin-dependent kinase inhibitor FAR1 [K06652]
* KNAG0A01560 (KNAG_0A01560): CDK inhibitor PHO81 [K06653]
* KNAG0A02310 (KNAG_0A02310): hypothetical protein [K06655; EC 2.7.11.22]
* KNAG0A01490 (KNAG_0A01490): PHO85 cyclin-1 [K06656]
* KNAG0B02690 (KNAG_0B02690): G2/mitotic-specific cyclin 3/4 [K06659]
* KNAG0C03860 (KNAG_0C03860): G2/mitotic-specific cyclin 3/4 [K06659]
* KNAG0E00850 (KNAG_0E00850): hypothetical protein [K06660; EC 2.7.11.21]
* KNAG0F02900 (KNAG_0F02900): hypothetical protein [K06660; EC 2.7.11.21]
* KNAG0A04450 (KNAG_0A04450): DNA repair protein RAD9 [K06661]
* KNAG0G01910 (KNAG_0G01910): cell cycle checkpoint protein [K06662]
* KNAG0D05110 (KNAG_0D05110): DNA damage checkpoint protein [K06663]
* KNAG0H00610 (KNAG_0H00610): general transcriptional corepressor CYC8 [K06665]
* KNAG0E03260 (KNAG_0E03260): hypothetical protein [K06667; EC 2.7.11.22]
* KNAG0F00290 (KNAG_0F00290): serine/threonine-protein kinase GIN4 [K06668; EC 2.7.11.-]
* KNAG0B05230 (KNAG_0B05230): structural maintenance of chromosome 3 (chondroitin sulfate proteoglycan 6) [K06669]
* KNAG0K01450 (KNAG_0K01450): cohesin complex subunit SCC1 [K06670]
* KNAG0L01240 (KNAG_0L01240): cohesin complex subunit SA-1/2 [K06671]
* KNAG0A04770 (KNAG_0A04770): cohesin loading factor subunit SCC2 [K06672]
* KNAG0L01160 (KNAG_0L01160): structural maintenance of chromosome 2 [K06674]
* KNAG0G02020 (KNAG_0G02020): structural maintenance of chromosome 4 [K06675]
* KNAG0C04370 (KNAG_0C04370): condensin complex subunit 2 [K06676]
* KNAG0I01740 (KNAG_0I01740): condensin complex subunit 1 [K06677]
* KNAG0C05410 (KNAG_0C05410): condensin complex subunit 3 [K06678]
* KNAG0F02120 (KNAG_0F02120): mitotic spindle assembly checkpoint protein MAD1 [K06679]
* KNAG0B04970 (KNAG_0B04970): spindle assembly checkpoint component MAD3 [K06680]
* KNAG0D04870 (KNAG_0D04870): Gdp/GTP exchange factor required for growth at low temperatures [K06681]
* KNAG0K01240 (KNAG_0K01240): hypothetical protein [K06683; EC 2.7.11.1]
* KNAG0B01130 (KNAG_0B01130): cell cycle protein kinase DBF2 [K06684; EC 2.7.11.-]
* KNAG0E01940 (KNAG_0E01940): MOB kinase activator 1 [K06685]
* KNAG0C01630 (KNAG_0C01630): nucleolar protein involved in exit from mitosis [K06687]
* KNAG0K01740 (KNAG_0K01740): hypothetical protein [K08866; EC 2.7.12.1]
* KNAG0I01300 (KNAG_0I01300): regulatory factor X 1/2/3 [K09173]
* KNAG0D01690 (KNAG_0D01690): F-box and WD-40 domain protein MET30 [K10259]
* KNAG0C00220 (KNAG_0C00220): mediator of replication checkpoint protein 1 [K11272]
* KNAG0B03460 (KNAG_0B03460): homeobox protein YOX1/YHP1 [K12411]
* KNAG0C02770 (KNAG_0C02770): homeobox protein YOX1/YHP1 [K12411]
* KNAG0H00480 (KNAG_0H00480): pheromone receptor transcription factor [K12412]
* KNAG0L02050 (KNAG_0L02050): G1-specific transcriptional repressor WHI5 [K12413]
* KNAG0I00320 (KNAG_0I00320): DNA replication licensing factor, required for pre-replication complex assembly [K12414]
* KNAG0C06220 (KNAG_0C06220): anaphase-promoting complex subunit SWM1 [K12416]
* KNAG0A03360 (KNAG_0A03360): kinetochore protein SLK19 [K12575]
* KNAG0F00350 (KNAG_0F00350): DNA damage checkpoint protein LCD1 [K12578]
* KNAG0A07680 (KNAG_0A07680): G2/mitotic-specific cyclin 2 [K23469]
* KNAG0B00970 (KNAG_0B00970): G2/mitotic-specific cyclin 2 [K23469]

This pathway is Cell cycle - yeast - Huiozyma naganishii.
KEGG pathway kng04111
Class: Cellular Processes > Cell growth and death
